One subsystem of EMBL GEMs Rheinheimera texasensis DSM 17496, a genome-scale metabolic model of Rheinheimera texasensis DSM 17496: 14 reactions and 21 genes.
The model file names no subsystems; reactions are grouped by the subsystem or pathway that their identifiers have in BiGG, VMH, KEGG or MetaCyc, so a group may be only a fragment of its pathway.

reaction | equation | compartment | EC | gene rule | PMID
Aspartate kinase | L-Aspartate + ATP <-> 4-Phospho-L-aspartate + ADP | cytosol | 2.7.2.4 | WP_031567179.1 or WP_031567720.1 or WP_031568393.1 or WP_031570741.1 | -
Aspartate-semialdehyde dehydrogenase | L-Aspartate 4-semialdehyde + Nicotinamide adenine dinucleotide phosphate + Phosphate <-> 4-Phospho-L-aspartate + H+ + Nicotinamide adenine dinucleotide phosphate - reduced | cytosol | 1.2.1.11 | WP_031571721.1 | -
L-allo-threonine dehydrogenase | L-Allo-threonine + Nicotinamide adenine dinucleotide phosphate <-> L-2-Amino-3-oxobutanoate + H+ + Nicotinamide adenine dinucleotide phosphate - reduced | cytosol | 1.1.1.381 | WP_031566475.1 | -
Homoserine dehydrogenase (NADPH) | L-Homoserine + Nicotinamide adenine dinucleotide phosphate <-> L-Aspartate 4-semialdehyde + H+ + Nicotinamide adenine dinucleotide phosphate - reduced | cytosol | 1.1.1.3 | WP_031567179.1 or WP_031567720.1 | -
Dihydrodipicolinate synthase | L-Aspartate 4-semialdehyde + Pyruvate -> 2,3-Dihydrodipicolinate + H+ + 2 H2O | cytosol | - | WP_031569928.1 or WP_031570969.1 | -
Dihydrodipicolinate reductase (NADPH) | 2,3-Dihydrodipicolinate + H+ + Nicotinamide adenine dinucleotide phosphate - reduced -> Nicotinamide adenine dinucleotide phosphate + 2,3,4,5-Tetrahydrodipicolinate | cytosol | 1.3.1.26 | WP_031568378.1 | -
Tetrahydrodipicolinate succinylase | H2O + Succinyl-CoA + 2,3,4,5-Tetrahydrodipicolinate -> Coenzyme A + N-Succinyl-2-L-amino-6-oxoheptanedioate | cytosol | 2.3.1.117 | WP_031571612.1 or WP_051685632.1 or WP_084164526.1 | -
Succinyldiaminopimelate transaminase | 2-Oxoglutarate + N-Succinyl-LL-2,6-diaminoheptanedioate <-> L-Glutamate + N-Succinyl-2-L-amino-6-oxoheptanedioate | cytosol | 2.6.1.17 | WP_031564451.1 or WP_031567414.1 | -
Homoserine kinase | ATP + L-Homoserine -> ADP + H+ + O-Phospho-L-homoserine | cytosol | 2.7.1.39 | WP_031567723.1 | -
Threonine synthase | H2O + O-Phospho-L-homoserine -> Phosphate + L-Threonine | cytosol | 4.2.3.1 | WP_031567726.1 | -
Succinyl-diaminopimelate desuccinylase | H2O + N-Succinyl-LL-2,6-diaminoheptanedioate -> LL-2,6-Diaminoheptanedioate + Succinate | cytosol | 3.5.1.18 | WP_031570930.1 | -
Diaminopimelate epimerase | LL-2,6-Diaminoheptanedioate <-> Meso-2,6-Diaminoheptanedioate | cytosol | 5.1.1.7 | WP_031570594.1 | -
Diaminopimelate decarboxylase | Meso-2,6-Diaminoheptanedioate + H+ -> CO2 + L-Lysine | cytosol | 4.1.1.20 | WP_031570592.1 or WP_084164146.1 | -
Lysine decarboxylase | H+ + L-Lysine -> 1,5-Diaminopentane + CO2 | cytosol | 4.1.1.18 | WP_031571962.1 | -

Subsystem: Threonine and Lysine Metabolism